Pyruvate metabolism - Roseinatronobacter sp. S2
KEGG pathway pbae00620
Organism: Roseinatronobacter sp. S2 (Prokaryotes > Bacteria > Alphaproteobacteria > Roseinatronobacter)
Genes are placed on KEGG's reference pathway by orthology. The organism may not use every step.
Class: Metabolism > Carbohydrate metabolism

## Pyruvate oxidation, pyruvate => acetyl-CoA (module M00307, complete in this genome)
1) Pyruvate + Thiamin diphosphate => 2-(alpha-Hydroxyethyl)thiamine diphosphate. Pyruvate + Thiamin diphosphate <=> 2-(alpha-Hydroxyethyl)thiamine diphosphate + CO2 (R00014, EC 1.2.4.1). Catalysed by pyruvate dehydrogenase E1 component subunit alpha: pdhA (P8S53_08820); pyruvate dehydrogenase E1 component subunit beta: P8S53_08815; pyruvate dehydrogenase E1 component: mdeB (P8S53_18210).
2) 2-(alpha-Hydroxyethyl)thiamine diphosphate + Enzyme N6-(lipoyl)lysine <=> [Dihydrolipoyllysine-residue acetyltransferase] S-acetyldihydrolipoyllysine + Thiamin diphosphate (R03270, EC 1.2.4.1). Catalysed by pyruvate dehydrogenase E1 component subunit alpha: pdhA; pyruvate dehydrogenase E1 component subunit beta: P8S53_08815; pyruvate dehydrogenase E1 component: mdeB.
3) [Dihydrolipoyllysine-residue acetyltransferase] S-acetyldihydrolipoyllysine <=> Acetyl-CoA + Enzyme N6-(dihydrolipoyl)lysine. Acetyl-CoA + Enzyme N6-(dihydrolipoyl)lysine <=> CoA + [Dihydrolipoyllysine-residue acetyltransferase] S-acetyldihydrolipoyllysine (R02569, EC 2.3.1.12). Catalysed by pyruvate dehydrogenase E2 component (dihydrolipoyllysine-residue acetyltransferase): P8S53_08810, P8S53_18215.
- Alternative to steps 1-3: Pyruvate => Acetyl-CoA. Pyruvate + CoA + NAD+ <=> Acetyl-CoA + CO2 + NADH + H+ (R00209, EC 1.2.1.104). Catalysed by pyruvate dehydrogenase E1 component subunit alpha: pdhA; pyruvate dehydrogenase E1 component subunit beta: P8S53_08815; pyruvate dehydrogenase E1 component: mdeB; dihydrolipoyl dehydrogenase: lpdA (P8S53_07675), lpdA (P8S53_09095), lpdA (P8S53_18220); pyruvate dehydrogenase E2 component (dihydrolipoyllysine-residue acetyltransferase): P8S53_08810, P8S53_18215.
4) Enzyme N6-(dihydrolipoyl)lysine <=> Enzyme N6-(lipoyl)lysine. Enzyme N6-(dihydrolipoyl)lysine + NAD+ <=> Enzyme N6-(lipoyl)lysine + NADH + H+ (R07618, EC 1.8.1.4). Catalysed by dihydrolipoyl dehydrogenase: lpdA.

## Further reactions
- Pyruvate <=> Phosphoenolpyruvate. ATP + Pyruvate + Orthophosphate <=> AMP + Phosphoenolpyruvate + Diphosphate (R00206, EC 2.7.9.1). Catalysed by pyruvate, orthophosphate dikinase: P8S53_12030.
- Acetyl phosphate <=> Acetate. ATP + Acetate <=> ADP + Acetyl phosphate (R00315, EC 2.7.2.1). Catalysed by acetate kinase: P8S53_10065.
- Oxaloacetate <=> (S)-Malate. (S)-Malate + NAD+ <=> Oxaloacetate + NADH + H+ (R00342, EC 1.1.1.37). Catalysed by malate dehydrogenase: mdh (P8S53_09050).
- Phosphoenolpyruvate => Pyruvate. ATP + Pyruvate <=> ADP + Phosphoenolpyruvate (R00200, EC 2.7.1.40). Catalysed by pyruvate kinase: pyk (P8S53_01340).
- Acetate <=> Acetyl adenylate. ATP + Acetate <=> Diphosphate + Acetyl adenylate (R00316, EC 6.2.1.1). Catalysed by acetyl-CoA synthetase: acs (P8S53_07270).
- Acetyl adenylate <=> Acetyl-CoA. Acetyl adenylate + CoA <=> AMP + Acetyl-CoA (R00236, EC 6.2.1.1). Catalysed by acetyl-CoA synthetase: acs.
- Acetyl-CoA => Acetoacetyl-CoA. 2 Acetyl-CoA <=> CoA + Acetoacetyl-CoA (R00238, EC 2.3.1.9). Catalysed by acetyl-CoA C-acetyltransferase: P8S53_01630, P8S53_01650, P8S53_07455, bktB (P8S53_08985), P8S53_17635, P8S53_18380.
- Acetyl-CoA => (S)-Malate. (S)-Malate + CoA <=> Acetyl-CoA + H2O + Glyoxylate (R00472, EC 2.3.3.9). Catalysed by malate synthase: P8S53_10250.
- Pyruvate => Oxaloacetate. ATP + Pyruvate + HCO3- <=> ADP + Orthophosphate + Oxaloacetate (R00344, EC 6.4.1.1). Catalysed by pyruvate carboxylase: P8S53_13560.
- Acetyl-CoA => Malonyl-CoA. ATP + Acetyl-CoA + HCO3- <=> ADP + Orthophosphate + Malonyl-CoA (R00742, EC 6.4.1.2). Catalysed by acetyl-CoA carboxylase, biotin carboxylase subunit: accC (P8S53_14895); acetyl-CoA carboxylase carboxyl transferase subunit alpha: P8S53_13175; acetyl-CoA carboxylase carboxyl transferase subunit beta: accD (P8S53_13110); acetyl-CoA carboxylase biotin carboxyl carrier protein: accB (P8S53_14890).
- Acetyl-CoA => alpha-Isopropylmalate. alpha-Isopropylmalate + CoA <=> Acetyl-CoA + 3-Methyl-2-oxobutanoic acid + H2O (R01213, EC 2.3.3.13). Catalysed by 2-isopropylmalate synthase: cimA (P8S53_07940), P8S53_09865.
- (R)-Lactate => Pyruvate. (R)-Lactate + 2 Ferricytochrome c <=> Pyruvate + 2 Ferrocytochrome c + 2 H+ (R00197, EC 1.1.2.4). Catalysed by D-lactate dehydrogenase (cytochrome): P8S53_07020, P8S53_19235.
- Oxaloacetate <=> Phosphoenolpyruvate. ATP + Oxaloacetate <=> ADP + Phosphoenolpyruvate + CO2 (R00341, EC 4.1.1.49). Catalysed by phosphoenolpyruvate carboxykinase (ATP): P8S53_07515.
- Phosphoenolpyruvate => Pyruvate. Nucleoside triphosphate + Pyruvate <=> NDP + Phosphoenolpyruvate (R02320, EC 2.7.1.40). Catalysed by pyruvate kinase: pyk.
- (S)-Malate <=> Fumarate. (S)-Malate <=> Fumarate + H2O (R01082, EC 4.2.1.2). Catalysed by fumarate hydratase, class II: fumC (P8S53_07160).
- (S)-Lactate => Pyruvate. (S)-Lactate + 2 Ferricytochrome c <=> Pyruvate + 2 Ferrocytochrome c + 2 H+ (R00196, EC 1.1.2.3). Catalysed by L-lactate dehydrogenase (cytochrome): P8S53_08415, P8S53_19215.
- Acetaldehyde <=> Acetate. Acetaldehyde + NAD+ + H2O <=> Acetate + NADH + H+ (R00710, EC 1.2.1.3). Catalysed by aldehyde dehydrogenase (NAD+): P8S53_03070, P8S53_14030, P8S53_19115.
- Acetaldehyde <=> Acetate. Acetaldehyde + NADP+ + H2O <=> Acetate + NADPH + H+ (R00711, EC 1.2.1.-). Catalysed by aldehyde dehydrogenase: P8S53_16425.
- Ethanol <=> Acetaldehyde. Ethanol + NAD+ <=> Acetaldehyde + NADH + H+ (R00754, EC 1.1.1.1). Catalysed by S-(hydroxymethyl)glutathione dehydrogenase / alcohol dehydrogenase: P8S53_15085; alcohol dehydrogenase, propanol-preferring: P8S53_03375.
- (R)-S-Lactoylglutathione => (R)-Lactate. (R)-S-Lactoylglutathione + H2O <=> Glutathione + (R)-Lactate (R01736, EC 3.1.2.6). Catalysed by hydroxyacylglutathione hydrolase: gloB (P8S53_12175).
- (R)-Lactaldehyde <=> Methylglyoxal. (R)-Lactaldehyde + NAD+ <=> Methylglyoxal + NADH + H+ (R02527, EC 1.1.1.79). Catalysed by glyoxylate/hydroxypyruvate reductase: P8S53_05245, P8S53_09835, P8S53_18335, P8S53_19160.
- (R)-S-Lactoylglutathione <=> Methylglyoxal. (R)-S-Lactoylglutathione <=> Glutathione + Methylglyoxal (R02530, EC 4.4.1.5). Catalysed by lactoylglutathione lyase: gloA (P8S53_11320), P8S53_12985.

## Compounds on the reference map, across all species
Pyruvate; Acetyl-CoA; Acetate; Oxaloacetate; Succinate; Formate; Thiamin diphosphate; Phosphoenolpyruvate; Malonyl-CoA; Acetaldehyde; Fumarate; (S)-Malate; (S)-Lactate; Acetyl phosphate; (R)-Lactate; Acetoacetyl-CoA; (S)-Lactaldehyde; Ethanol; Methylglyoxal; (R)-Lactaldehyde; (R)-2-Hydroxybutane-1,2,4-tricarboxylate; (R)-2-Ethylmalate; alpha-Isopropylmalate; Acetylenedicarboxylate; (R)-S-Lactoylglutathione; 2-Hydroxyethylenedicarboxylate; 2-(alpha-Hydroxyethyl)thiamine diphosphate; Acetyl adenylate; 2-Propylmalate; Enzyme N6-(lipoyl)lysine; Enzyme N6-(dihydrolipoyl)lysine; [Dihydrolipoyllysine-residue acetyltransferase] S-acetyldihydrolipoyllysine

## Modules complete in this genome
- Pyruvate oxidation, pyruvate => acetyl-CoA (M00307)

## Related pathways
- Glycolysis / Gluconeogenesis; Citrate cycle (TCA cycle); Fatty acid biosynthesis; Alanine, aspartate and glutamate metabolism; Glycine, serine and threonine metabolism; Valine, leucine and isoleucine biosynthesis; Lysine biosynthesis; Glyoxylate and dicarboxylate metabolism; Propanoate metabolism; Butanoate metabolism; Nicotinate and nicotinamide metabolism
